# Streptomycin biosynthesis - Pusillimonas sp. T7-7
KEGG pathway put00521
Organism: Pusillimonas sp. T7-7 (Prokaryotes > Bacteria > Betaproteobacteria > Pusillimonas)
Derived from the reference map by orthology, which does not show that the pathway is active here.
Class: Metabolism > Biosynthesis of other secondary metabolites

Streptomycin is an aminocyclitol-aminoglycoside antibiotic produced by Streptomyces griseus. Streptomycin consists of aminocyclitol (streptidine), 6-deoxyhexose (streptose), and N-methyl-L-glucosamine moieties, which are formed by independent biosynthetic pathways. All of the moieties are derived from D-glucose. The streptidine moiety is synthesized via myo-inositol, which is then oxidized at C-1 and transaminated to give scyllo-inosamine. After phosphorylation, the compound is transamidinated by arginine. The same procedure is repeated at the C-3 position. The streptose moiety is made from D-glucose via a dTDP-glucose pathway. The exact biosynthetic route for the N-methyl-L-glucosamine moiety is unknown, though the biosynthetic gene cluster have been proposed.

dTDP-L-Rha biosynthesis, Glc-1P => dTDP-L-Rha (module M00793, complete in this genome):
1) D-Glucose 1-phosphate => dTDP-glucose. dTTP + D-Glucose 1-phosphate <=> Diphosphate + dTDP-glucose (R02328, EC 2.7.7.24). Catalysed by glucose-1-phosphate thymidylyltransferase: PT7_3188.
2) dTDP-glucose => dTDP-4-oxo-6-deoxy-D-glucose. dTDP-glucose <=> dTDP-4-oxo-6-deoxy-D-glucose + H2O (R06513, EC 4.2.1.46). Catalysed by dTDP-glucose 4,6-dehydratase: PT7_3158, PT7_3189.
3) dTDP-4-oxo-6-deoxy-D-glucose <=> dTDP-4-dehydro-beta-L-rhamnose (R06514, EC 5.1.3.13). Catalysed by dTDP-4-dehydrorhamnose 3,5-epimerase: PT7_3153.
4) dTDP-4-dehydro-beta-L-rhamnose => dTDP-L-rhamnose. dTDP-L-rhamnose + NADP+ <=> dTDP-4-dehydro-beta-L-rhamnose + NADPH + H+ (R02777, EC 1.1.1.133). Catalysed by dTDP-4-dehydrorhamnose reductase: PT7_3154.

Further reactions:
D-Glucose 1-phosphate <=> D-Glucose 6-phosphate (R08639, EC 5.4.2.2). Catalysed by phosphomannomutase / phosphoglucomutase: PT7_2132.
1D-myo-Inositol 3-phosphate => myo-Inositol. 1D-myo-Inositol 3-phosphate + H2O <=> myo-Inositol + Orthophosphate (R01187, EC 3.1.3.25). Catalysed by myo-inositol-1(or 4)-monophosphatase: PT7_0204, PT7_0025.

Compounds on the reference map, across all species:
D-Glucose; D-Glucose 6-phosphate; D-Glucose 1-phosphate; myo-Inositol; Streptomycin; dTDP-4-dehydro-beta-L-rhamnose; 2,4,6/3,5-Pentahydroxycyclohexanone; dTDP-glucose; Streptidine 6-phosphate; Streptomycin 6-phosphate; 1-Amino-1-deoxy-scyllo-inositol; Dihydrostreptomycin 6-phosphate; 1-Amino-1-deoxy-scyllo-inositol 4-phosphate; 1-Guanidino-1-deoxy-scyllo-inositol 4-phosphate; 1D-1-Guanidino-3-amino-1,3-dideoxy-scyllo-inositol; dTDP-L-rhamnose; dTDP-L-dihydrostreptose; 1D-myo-Inositol 3-phosphate; 1-Guanidino-1-deoxy-scyllo-inositol; 1D-1-Guanidino-1-deoxy-3-dehydro-scyllo-inositol; O-(1->4)-alpha-L-Dihydrostreptosyl-streptidine 6-phosphate; NDP-N-methyl-L-glucosamine; N1-Amidinostreptamine 6-phosphate; dTDP-4-oxo-6-deoxy-D-glucose

Modules complete in this genome:
dTDP-L-Rha biosynthesis, Glc-1P => dTDP-L-Rha (M00793)

Related pathways:
Polyketide sugar unit biosynthesis
